AGORA2 Parabacteroides gordonii DSM 23371: Alanine and aspartate metabolism
Organism: Parabacteroides gordonii DSM 23371
10 reactions and 18 genes.
Reactions are grouped by the subsystem they have in other AGORA2 strains.

1. Alanine dehydrogenase (EC 1.4.1.1) (ALAD_R)
   L-alanine + H2O + NAD+ <-> H+ + NADH + Ammonium + Pyruvate  (cytoplasm)
   Genes: g.207225.CDS.3116 or g.207225.CDS.2265

2. Alanine Racemase (ALAR), EC 5.1.1.1
   L-alanine <-> D-alanine  (cytoplasm)
   Genes: g.207225.CDS.2496

3. D-alanine--D-alanine ligase (EC 6.3.2.4) (ALAALA)
   2 D-alanine + ATP -> ADP + D-Alanyl-D-alanine + H+ + phosphate  (cytoplasm)

4. Argininosuccinate Lyase (ARGSL), EC 4.3.2.1
   N(omega)-(L-Arginino)succinate <-> L-arginine + Fumarate  (cytoplasm)
   Genes: g.207225.CDS.324

5. Argininosuccinate Synthase (ARGSS), EC 6.3.4.5
   L-aspartate + ATP + L-citrulline -> AMP + N(omega)-(L-Arginino)succinate + H+ + Diphosphate  (cytoplasm)
   Genes: g.207225.CDS.3368

6. Asparagine Synthase (Glutamine-Hydrolysing) (ASNS1), EC 6.3.5.4
   L-aspartate + ATP + L-glutamine + H2O -> AMP + L-asparagine + L-glutamate + H+ + Diphosphate  (cytoplasm)
   Genes: g.207225.CDS.4378

7. L-Asparagine Amidohydrolase / Cyanoamino Acid Metabolism / Nitrogen Metabolism Ec:3.5.1.1 Ec:3.5.1.38 (r0127)
   L-asparagine + H2O -> L-aspartate + Ammonium  (cytoplasm)
   Genes: g.207225.CDS.5125

8. asparagine synthetase (ASNS2), EC 6.3.1.1
   L-aspartate + ATP + Ammonium -> AMP + L-asparagine + H+ + Diphosphate  (cytoplasm)
   Genes: g.207225.CDS.747 or g.207225.CDS.4407

9. L-aspartase (ASPT), EC 4.3.1.1
   L-aspartate -> Fumarate + Ammonium  (cytoplasm)
   Genes: g.207225.CDS.1714

10. Aspartate Transaminase (ASPTA), EC 2.6.1.1
   2-Oxoglutarate + L-aspartate <-> L-glutamate + Oxaloacetate  (cytoplasm)
   Genes: g.207225.CDS.3433 or g.207225.CDS.1980 or g.207225.CDS.622 or g.207225.CDS.3030 or g.207225.CDS.4193 or g.207225.CDS.4795 or g.207225.CDS.130 or g.207225.CDS.3842